Purine nucleoside salvage in Larus smithsonianus

Class: Purine metabolism. Proteins placed by automatic annotation (unreviewed entries).

Member: purine-nucleoside phosphorylase (EC 2.4.2.1). Genes: Pnp_1 (LARSMI_R10108, A0A852GX89)
  guanosine + phosphate = alpha-D-ribose 1-phosphate + guanine [RHEA:13233]
  inosine + phosphate = alpha-D-ribose 1-phosphate + hypoxanthine [RHEA:27646]
  2'-deoxyinosine + phosphate = 2-deoxy-alpha-D-ribose 1-phosphate + hypoxanthine [RHEA:27750]
  2'-deoxyguanosine + phosphate = 2-deoxy-alpha-D-ribose 1-phosphate + guanine [RHEA:27738]
